Organism: Rattus norvegicus (translated from human by orthology)

Regulation collected from pathway and interaction resources:
- Phosphorylation at Ser35 by Akt1 [PhosphoSite]
- Phosphorylation at Tyr394 by Src [SIGNOR; PMID 21049038]

Target: Krt19
Identifier: Q63279
Protein name: Keratin, type I cytoskeletal 19